Protein export - Fructobacillus americanaquae
KEGG pathway fru03060
Organism: Fructobacillus americanaquae (Prokaryotes > Bacteria > Bacilli > Fructobacillus)
Derived from the reference map by orthology, which does not show that the pathway is active here.
Class: Genetic Information Processing > Folding, sorting and degradation

Genes
  secY (M3M36_03015): preprotein translocase subunit SecY [K03076]
  secE (M3M36_04160): preprotein translocase subunit SecE [K03073]
  secG (M3M36_02335): preprotein translocase subunit SecG [K03075]
  yajC (M3M36_05475): preprotein translocase subunit YajC [K03210]
  yidC (M3M36_02345): membrane protein insertase YidC [K03217]
  M3M36_03885: membrane protein insertase YidC [K03217]
  secA (M3M36_03165): preprotein translocase subunit SecA [K03070; EC 7.4.2.8]
  ffh (M3M36_06355): signal recognition particle protein [K03106; EC 3.6.5.4]
  ffs (M3M36_04200): signal recognition particle sRNA small type [K01983]
  ftsY (M3M36_06345): signal recognition particle-docking protein FtsY [K03110]
  lepB (M3M36_03505): signal peptidase I [K03100; EC 3.4.21.89]
